Purine nucleoside salvage in Spizella passerina

Class: Purine metabolism. Proteins placed by automatic annotation (unreviewed entries).

Member: purine-nucleoside phosphorylase (EC 2.4.2.1). Genes: Pnp (SPIPAS_R07836, A0A852JJ67)
  guanosine + phosphate = alpha-D-ribose 1-phosphate + guanine [RHEA:13233]
  inosine + phosphate = alpha-D-ribose 1-phosphate + hypoxanthine [RHEA:27646]
  2'-deoxyinosine + phosphate = 2-deoxy-alpha-D-ribose 1-phosphate + hypoxanthine [RHEA:27750]
  2'-deoxyguanosine + phosphate = 2-deoxy-alpha-D-ribose 1-phosphate + guanine [RHEA:27738]
